Organism: Laodelphax striatellus. Proteins placed by automatic annotation (unreviewed entries).

Sub-pathway: L-serine from 3-phospho-D-glycerate
Step 1 of 3: phosphoglycerate dehydrogenase (EC 1.1.1.95). Genes: LSTR_LSTR003518 (A0A482X8E1)
  (2R)-3-phosphoglycerate + NAD(+) = 3-phosphooxypyruvate + NADH + H(+) [RHEA:12641]
Step 2 of 3: phosphoserine transaminase (EC 2.6.1.52). Genes: LSTR_LSTR002623 (A0A482XMM8)
  O-phospho-L-serine + 2-oxoglutarate = 3-phosphooxypyruvate + L-glutamate [RHEA:14329]
  4-(phosphooxy)-L-threonine + 2-oxoglutarate = (R)-3-hydroxy-2-oxo-4-phosphooxybutanoate + L-glutamate [RHEA:16573]

Pathway: L-serine biosynthesis (amino-acid biosynthesis) in Laodelphax striatellus.
